Protein glycosylation in Amphibalanus amphitrite

Class: Protein modification. Proteins placed by automatic annotation (unreviewed entries).

Member: alpha-1,3-mannosyl-glycoprotein 2-beta-N-acetylglucosaminyltransferase (EC 2.4.1.101). Genes: POMGNT1_3 (FJT64_012470, A0A6A4V677), POMGNT1_2 (FJT64_009055, A0A6A4V9S2), Pomgnt1_0 (FJT64_012517, A0A6A4VFL3), POMGNT1_0 (FJT64_008923, A0A6A4VTF9), POMGNT1_6 (FJT64_016677, A0A6A4WYG7)
  N(4)-(alpha-D-Man-(1->3)-[alpha-D-Man-(1->3)-[alpha-D-Man-(1->6)]-alpha-D-Man-(1->6)]-beta-D-Man-(1->4)-beta-D-GlcNAc-(1->4)-beta-D-GlcNAc)-L-asparaginyl-[protein] (N-glucan mannose isomer 5A1,2) + UDP-N-acetyl-alpha-D-glucosamine = N(4)-{beta-D-GlcNAc-(1->2)-alpha-D-Man-(1->3)-[alpha-D-Man-(1->3)-[alpha-D-Man-(1->6)]-alpha-D-Man-(1->6)]-beta-D-Man-(1->4)-beta-D-GlcNAc-(1->4)-beta-D-GlcNAc}-L-asparaginyl-[protein] + UDP + H(+) [RHEA:11456]
Member: alpha-1,6-mannosyl-glycoprotein 2-beta-N-acetylglucosaminyltransferase (EC 2.4.1.143). Genes: Mgat2 (FJT64_019849, A0A6A4WQD8)
  an N(4)-{beta-D-GlcNAc-(1->2)-alpha-D-Man-(1->3)-[alpha-D-Man-(1->6)]-beta-D-Man-(1->4)-beta-D-GlcNAc-(1->4)-beta-D-GlcNAc}-L-asparaginyl-[protein] + UDP-N-acetyl-alpha-D-glucosamine = N(4)-{beta-D-GlcNAc-(1->2)-alpha-D-Man-(1->3)-[beta-D-GlcNAc-(1->2)-alpha-D-Man-(1->6)]-beta-D-Man-(1->4)-beta-D-GlcNAc-(1->4)-beta-D-GlcNAc}-L-asparaginyl-[protein] + UDP + H(+) [RHEA:12941]
Member: UDP-N-acetylglucosamine--dolichyl-phosphate N-acetylglucosaminephosphotransferase (EC 2.7.8.15). Genes: DPAGT1_1 (FJT64_006957, A0A6A4VLV5)
  a di-trans,poly-cis-dolichyl phosphate + UDP-N-acetyl-alpha-D-glucosamine = an N-acetyl-alpha-D-glucosaminyl-diphospho-di-trans,poly-cis-dolichol + UMP [RHEA:13289]
Member: dolichyl-phosphate-mannose--protein mannosyltransferase (EC 2.4.1.109). Genes: rt_2 (FJT64_002439, A0A6A4WJX6), rt_0 (FJT64_022542, A0A6A4WQB2), FJT64_020644 (A0A6A4X153), FJT64_018098 (A0A6A4X9F2)
  a di-trans,poly-cis-dolichyl beta-D-mannosyl phosphate + L-seryl-[protein] = 3-O-(alpha-D-mannosyl)-L-seryl-[protein] + a di-trans,poly-cis-dolichyl phosphate + H(+) [RHEA:17377]
  a di-trans,poly-cis-dolichyl beta-D-mannosyl phosphate + L-threonyl-[protein] = 3-O-(alpha-D-mannosyl)-L-threonyl-[protein] + a di-trans,poly-cis-dolichyl phosphate + H(+) [RHEA:53396]
Member: dolichyl-phosphate beta-D-mannosyltransferase (EC 2.4.1.83). Genes: DPM1 (FJT64_012038, A0A6A4V549)
  a di-trans,poly-cis-dolichyl phosphate + GDP-alpha-D-mannose = a di-trans,poly-cis-dolichyl beta-D-mannosyl phosphate + GDP [RHEA:21184]
Member: dolichyl-diphosphooligosaccharide--protein glycotransferase (EC 2.4.99.18). Genes: STT3A (FJT64_011030, A0A6A4V853), STT3B_0 (FJT64_013704, A0A6A4VE59), STT3B_1 (FJT64_001807, A0A6A4XCS8)
  a di-trans,poly-cis-dolichyl diphosphooligosaccharide + L-asparaginyl-[protein] = N(4)-(oligosaccharide-(1->4)-N-acetyl-beta-D-glucosaminyl-(1->4)-N-acetyl-beta-D-glucosaminyl)-L-asparaginyl-[protein] + a di-trans,poly-cis-dolichyl diphosphate + H(+) [RHEA:22980]
Member: galactosylgalactosylxylosylprotein 3-beta-glucuronosyltransferase (EC 2.4.1.135). Genes: GlcAT-P_0 (FJT64_013087, A0A6A4V1E7), B3gat3_1 (FJT64_005517, A0A6A4VTR5), GlcAT-S (FJT64_007734, A0A6A4VXL2), GlcAT-P_2 (FJT64_002953, A0A6A4W4A6), GlcAT-P_1 (FJT64_018650, A0A6A4X2R3)
  3-O-(beta-D-galactosyl-(1->3)-beta-D-galactosyl-(1->4)-beta-D-xylosyl)-L-seryl-[protein] + UDP-alpha-D-glucuronate = 3-O-(beta-D-GlcA-(1->3)-beta-D-Gal-(1->3)-beta-D-Gal-(1->4)-beta-D-Xyl)-L-seryl-[protein] + UDP + H(+) [RHEA:24168]
Member: GDP-Man:Man2GlcNAc2-PP-dolichol alpha-1,6-mannosyltransferase (EC 2.4.1.257); GDP-Man:Man1GlcNAc2-PP-dolichol alpha-1,3-mannosyltransferase (EC 2.4.1.132). Genes: ALG2 (FJT64_016120, A0A6A4XFM1)
  an alpha-D-Man-(1->3)-beta-D-Man-(1->4)-beta-D-GlcNAc-(1->4)-alpha-D-GlcNAc-diphospho-di-trans,poly-cis-dolichol + GDP-alpha-D-mannose = an alpha-D-Man-(1->3)-[alpha-D-Man-(1->6)]-beta-D-Man-(1->4)-beta-D-GlcNAc-(1->4)-alpha-D-GlcNAc-diphospho-di-trans,poly-cis-dolichol + GDP + H(+) [RHEA:29519]
  a beta-D-Man-(1->4)-beta-D-GlcNAc-(1->4)-alpha-D-GlcNAc-diphospho-di-trans,poly-cis-dolichol + GDP-alpha-D-mannose = an alpha-D-Man-(1->3)-beta-D-Man-(1->4)-beta-D-GlcNAc-(1->4)-alpha-D-GlcNAc-diphospho-di-trans,poly-cis-dolichol + GDP + H(+) [RHEA:29515]
Member: GDP-Man:Man3GlcNAc2-PP-dolichol alpha-1,2-mannosyltransferase (EC 2.4.1.131). Genes: ALG11_0 (FJT64_007273, A0A6A4VUR3), ALG11_1 (FJT64_003140, A0A6A4WEW1)
  an alpha-D-Man-(1->3)-[alpha-D-Man-(1->6)]-beta-D-Man-(1->4)-beta-D-GlcNAc-(1->4)-alpha-D-GlcNAc-diphospho-di-trans,poly-cis-dolichol + 2 GDP-alpha-D-mannose = an alpha-D-Man-(1->2)-alpha-D-Man-(1->2)-alpha-D-Man-(1->3)-[alpha-D-Man-(1->6)]-beta-D-Man-(1->4)-beta-D-GlcNAc-(1->4)-alpha-D-GlcNAc-diphospho-di-trans,poly-cis-dolichol + 2 GDP + 2 H(+) [RHEA:29523]
Member: dolichyl-P-Man:Man7GlcNAc2-PP-dolichol alpha-1,6-mannosyltransferase (EC 2.4.1.260). Genes: FJT64_000899 (A0A6A4VPH3)
  an alpha-D-Man-(1->2)-alpha-D-Man-(1->2)-alpha-D-Man-(1->3)-[alpha-D-Man-(1->2)-alpha-D-Man-(1->3)-alpha-D-Man-(1->6)]-beta-D-Man-(1->4)-beta-D-GlcNAc-(1->4)-alpha-D-GlcNAc-diphospho-di-trans,poly-cis-dolichol + a di-trans,poly-cis-dolichyl beta-D-mannosyl phosphate = an alpha-D-Man-(1->2)-alpha-D-Man-(1->2)-alpha-D-Man-(1->3)-[alpha-D-Man-(1->2)-alpha-D-Man-(1->3)-[alpha-D-Man-(1->6)]-alpha-D-Man-(1->6)]-beta-D-Man-(1->4)-beta-D-GlcNAc-(1->4)-alpha-D-GlcNAc-diphospho-di-trans,poly-cis-dolichol + a di-trans,poly-cis-dolichyl phosphate + H(+) [RHEA:29535]
Member. Genes: B4GAT1_1 (FJT64_019854, A0A6A4WYR1)
  3-O-[beta-D-Xyl-(1->4)-Rib-ol-P-Rib-ol-P-3-beta-D-GalNAc-(1->3)-beta-D-GlcNAc-(1->4)-(O-6-P-alpha-D-Man)]-Thr-[protein] + UDP-alpha-D-glucuronate = 3-O-[beta-D-GlcA-(1->3)-beta-D-Xyl-(1->4)-Rib-ol-P-Rib-ol-P-3-beta-D-GalNAc-(1->3)-beta-D-GlcNAc-(1->4)-(O-6-P-alpha-D-Man)]-Thr-[protein] + UDP + H(+) [RHEA:46860]
Member: polypeptide N-acetylgalactosaminyltransferase (EC 2.4.1.41). Genes: pgant6_1 (FJT64_000729, A0A6A4VMA8)
  L-threonyl-[protein] + UDP-N-acetyl-alpha-D-galactosamine = a 3-O-[N-acetyl-alpha-D-galactosaminyl]-L-threonyl-[protein] + UDP + H(+) [RHEA:52424]
  L-seryl-[protein] + UDP-N-acetyl-alpha-D-galactosamine = a 3-O-[N-acetyl-alpha-D-galactosaminyl]-L-seryl-[protein] + UDP + H(+) [RHEA:23956]
Member: ditrans,polycis-polyprenyl diphosphate synthase [(2E,6E)-farnesyl diphosphate specific] (EC 2.5.1.87). Genes: NUS1_0 (FJT64_009245, A0A6A4VMU5), NUS1_1 (FJT64_022556, A0A6A4WGS4)
  n isopentenyl diphosphate + (2E,6E)-farnesyl diphosphate = a di-trans,poly-cis-polyprenyl diphosphate + n diphosphate [RHEA:53008]
Member: dolichyl-phosphate-mannose--protein mannosyltransferase (EC 2.4.1.109). Genes: tw_1 (FJT64_026870, A0A6A4WCR6), FJT64_002304 (A0A6A4WIX0), tw_0 (FJT64_021603, A0A6A4WJI3), Tmtc2_1 (FJT64_017806, A0A6A4XAF4)
  a di-trans,poly-cis-dolichyl beta-D-mannosyl phosphate + L-threonyl-[protein] = 3-O-(alpha-D-mannosyl)-L-threonyl-[protein] + a di-trans,poly-cis-dolichyl phosphate + H(+) [RHEA:53396]
  a di-trans,poly-cis-dolichyl beta-D-mannosyl phosphate + L-seryl-[protein] = 3-O-(alpha-D-mannosyl)-L-seryl-[protein] + a di-trans,poly-cis-dolichyl phosphate + H(+) [RHEA:17377]
Member. Genes: POMGNT1_4 (FJT64_000656, A0A6A4VZR7)
  3-O-(alpha-D-mannosyl)-L-threonyl-[protein] + UDP-N-acetyl-alpha-D-glucosamine = 3-O-(N-acetyl-beta-D-glucosaminyl-(1->2)-alpha-D-mannosyl)-L-threonyl-[protein] + UDP + H(+) [RHEA:54128]
Member. Genes: Uggt1 (FJT64_017469, A0A6A4X6X7)
  N(4)-(alpha-D-Man-(1->2)-alpha-D-Man-(1->2)-alpha-D-Man-(1->3)-[alpha-D-Man-(1->2)-alpha-D-Man-(1->3)-[alpha-D-Man-(1->2)-alpha-D-Man-(1->6)]-alpha-D-Man-(1->6)]-beta-D-Man-(1->4)-beta-D-GlcNAc-(1->4)-beta-D-GlcNAc)-L-asparaginyl-[protein] (N-glucan mannose isomer 9A1,2,3B1,2,3) + UDP-alpha-D-glucose = N(4)-(alpha-D-Glc-(1->3)-alpha-D-Man-(1->2)-alpha-D-Man-(1->2)-alpha-D-Man-(1->3)-[alpha-D-Man-(1->2)-alpha-D-Man-(1->3)-[alpha-D-Man-(1->2)-alpha-D-Man-(1->6)]-alpha-D-Man-(1->6)]-beta-D-Man-(1->4)-beta-D-GlcNAc-(1->4)-beta-D-GlcNAc)-L-asparaginyl-[protein] + UDP + H(+) [RHEA:61304]
Member: peptide-O-fucosyltransferase (EC 2.4.1.221). Genes: O-fut1_0 (FJT64_006711, A0A6A4VWP1), O-fut1_1 (FJT64_002609, A0A6A4WMM5)
  L-threonyl-[protein] + GDP-beta-L-fucose = 3-O-(alpha-L-fucosyl)-L-threonyl-[protein] + GDP + H(+) [RHEA:70491]
  L-seryl-[protein] + GDP-beta-L-fucose = 3-O-(alpha-L-fucosyl)-L-seryl-[protein] + GDP + H(+) [RHEA:63644]
Member: polyprenal reductase (EC 1.3.1.94). Genes: srd5a3 (FJT64_026666, A0A6A4WDL9)
  a di-trans,poly-cis-dolichal + NADP(+) = a di-trans,poly-cis-polyprenal + NADPH + H(+) [RHEA:80727]
Other members. Genes: FUT3_1 (FJT64_014203, A0A6A4UXN4), FJT64_014870 (A0A6A4UZ79), pomt2 (FJT64_012518, A0A6A4V7L6), Galnt11_2 (FJT64_007342, A0A6A4V9N7), FUT3_0 (FJT64_013937, A0A6A4VAM5), DOLPP1 (FJT64_011044, A0A6A4VAU9), GALNT11 (FJT64_008408, A0A6A4VC08), FucTC_1 (FJT64_014387, A0A6A4VC50), Ost48 (FJT64_008901, A0A6A4VFH9), 17E5.220 (FJT64_011045, A0A6A4VGU8), Sec1_0 (FJT64_011831, A0A6A4VHJ0), FUT2_2 (FJT64_011685, A0A6A4VID3), FUT1_0 (FJT64_009711, A0A6A4VL90), B4galt7 (FJT64_004868, A0A6A4VND1), DDOST (FJT64_008899, A0A6A4VNR8), Fut1_0 (FJT64_007806, A0A6A4VNS7), Sec1_2 (FJT64_003882, A0A6A4VRC6), FucTC_0 (FJT64_008243, A0A6A4VRK1), Alg9 (FJT64_005627, A0A6A4VRM3), FucTC_10 (FJT64_005424, A0A6A4VSM1), ALG12 (FJT64_000896, A0A6A4VTT2), FUT2_7 (FJT64_027321, A0A6A4VVT8), Pgant35A (FJT64_007285, A0A6A4VWF3), FUT3_2 (FJT64_027916, A0A6A4VWW4), FUT2_1 (FJT64_007550, A0A6A4VY75), FUT2_0 (FJT64_006397, A0A6A4VZ93), fut10_1 (FJT64_005135, A0A6A4W103), fut10_0 (FJT64_006277, A0A6A4W341), ttv (FJT64_004632, A0A6A4W4S6), DPM3 (FJT64_025015, A0A6A4W511), rt_1 (FJT64_024270, A0A6A4W8W5), tw_2 (FJT64_026868, A0A6A4WAJ8), FJT64_023367 (A0A6A4WAN8), FucTC_9 (FJT64_002481, A0A6A4WEK7), FUT2_6 (FJT64_025589, A0A6A4WF79), FUT3_3 (FJT64_002433, A0A6A4WFR8), Fut1_5 (FJT64_025306, A0A6A4WG20), FUT2_8 (FJT64_002703, A0A6A4WHG4), Fut1_4 (FJT64_023045, A0A6A4WJB3), pgant3 (FJT64_022183, A0A6A4WJF8), ALG8 (FJT64_021035, A0A6A4WNP9), FucTC_6 (FJT64_023681, A0A6A4WPB5), FUT2_9 (FJT64_002706, A0A6A4WPU6), FucTC_7 (FJT64_024041, A0A6A4WPV0), FucTC_5 (FJT64_020632, A0A6A4WPZ7), FUT1_3 (FJT64_023723, A0A6A4WQS5), gly-5_0 (FJT64_020838, A0A6A4WRG8), gly-9 (FJT64_002653, A0A6A4WRM0), C1GalTA (FJT64_020675, A0A6A4WRX1), bre-4_0 (FJT64_000274, A0A6A4WSE4), bre-4_2 (FJT64_018451, A0A6A4WSS3), FUT2_5 (FJT64_019747, A0A6A4WSV4), Fut1_3 (FJT64_023044, A0A6A4WSZ6), FucTC_8 (FJT64_002434, A0A6A4WVP5), FucTC_3 (FJT64_017631, A0A6A4WWT9), FucTC_2 (FJT64_017324, A0A6A4WXW1), FUT1_1 (FJT64_016746, A0A6A4WZK8), FUT1_7 (FJT64_001767, A0A6A4X013), Sec1_1 (FJT64_016597, A0A6A4X061), RPN2 (FJT64_017320, A0A6A4X133), Fut1_1 (FJT64_016825, A0A6A4X2H0), ALG6 (FJT64_016294, A0A6A4X4D2), OGT (FJT64_015609, A0A6A4X6L8), FUT2_4 (FJT64_017312, A0A6A4X7B7), Fut1_2 (FJT64_018312, A0A6A4X8U4), FucTC_4 (FJT64_017632, A0A6A4X903), FJT64_000015 (A0A6A4X927), FucTA_1 (FJT64_016091, A0A6A4XAS5), FUT2_3 (FJT64_016598, A0A6A4XBW0)
